A KEGG organism pathway
Organism: Streptomyces rimosus (Prokaryotes > Bacteria > Actinomycetota > Streptomyces)
Derived from the reference map by orthology, which does not show that the pathway is active here.

Reactions:
  Squalene <=> Diploptene (R07322, EC 5.4.99.17). Catalysed by squalene-hopene/tetraprenyl-beta-curcumene cyclase: shc (CP984_38180), shc (CP984_05710).
  Squalene => Diplopterol. Squalene + H2O <=> Diplopterol (R07323, EC 4.2.1.129). Catalysed by squalene-hopene/tetraprenyl-beta-curcumene cyclase: shc.
  trans,trans-Farnesyl diphosphate => (1E,4S,5E,7R)-Germacra-1(10),5-dien-11-ol. trans,trans-Farnesyl diphosphate + H2O <=> (1E,4S,5E,7R)-Germacra-1(10),5-dien-11-ol + Diphosphate (R07647, EC 4.2.3.22). Catalysed by germacradienol/geosmin synthase: CP984_29865.
  (1E,4S,5E,7R)-Germacra-1(10),5-dien-11-ol => Geosmin. (1E,4S,5E,7R)-Germacra-1(10),5-dien-11-ol + H2O <=> Geosmin + Acetone (R09487, EC 4.1.99.16). Catalysed by germacradienol/geosmin synthase: CP984_29865.
  trans,trans-Farnesyl diphosphate => (-)-Germacrene D. trans,trans-Farnesyl diphosphate <=> (-)-Germacrene D + Diphosphate (R07648, EC 4.2.3.75). Catalysed by germacradienol/geosmin synthase: CP984_29865.

Compounds on the reference map, across all species:
trans,trans-Farnesyl diphosphate; Squalene; (S)-2,3-Epoxysqualene; (2E,6E)-Farnesol; Pentalenene; Trichodiene; Aristolochene; (2Z,6E)-Farnesol; Presqualene diphosphate; 2-trans,6-trans-Farnesal; PR-toxin; Nivalenol; Tetrahymanol; Diplopterol; Diploptene; delta-Cadinene; Gossypol; alpha-Amyrin; beta-Amyrin; Lupeol; Taraxerol; Costunolide; Capsidiol; beta-Caryophyllene; alpha-Farnesene; beta-Farnesene; Germacrene B; Humulene; Longifolene; Nerolidol; beta-Selinene; Solavetivone; Vetispiradiene; Amorpha-4,11-diene; (+)-Germacrene A; (-)-Germacrene D; (1E,4S,5E,7R)-Germacra-1(10),5-dien-11-ol; (+)-epi-Isozizaene; Geosmin; (S)-beta-Bisabolene; gamma-Bisabolene; gamma-Humulene; (+)-Valencene; (5S)-Albaflavenol; Albaflavenone; (5R)-Albaflavenol; 8-epi-Cedrol; Germacra-1(10),4,11(13)-trien-12-ol; Germacrene A acid; 5-Epiaristolochene; Solavetivol; 24-Hydroxy-beta-amyrin; (+)-alpha-Santalene; (+)-alpha-Barbatene; (+)-delta-Selinene; (3R,6E)-Nerolidol; Germacrene C; (E)-gamma-Bisabolene; (E)-alpha-Bisabolene; (S)-beta-Macrocarpene; cis-Muurola-3,5-diene; Patchoulol; Isomultiflorenol; Cucurbitadienol; Protostadienol; Arabidiol; Dammarenediol-II; Thalianol; Germanicol; Dammara-20,24-diene; Camelliol C; Lupan-3beta,20-diol; (+)-beta-Chamigrene; Parkeol; Pentalen-13-al; (+)-beta-Caryophyllene; (+)-Caryolan-1-ol; 7-epi-alpha-Selinene; 5-epi-alpha-Selinene; Avermitilol; Achilleol B; alpha-seco-Amyrin; Marneral; beta-seco-Amyrin; Tirucalla-7,24-dien-3beta-ol; Baruol; (E)-2-epi-beta-Caryophyllene; (+)-epi-alpha-Bisabolol; (+)-Thujopsene

This pathway is Sesquiterpenoid and triterpenoid biosynthesis - Streptomyces rimosus.
KEGG pathway srim00909
Class: Metabolism > Metabolism of terpenoids and polyketides

Sesquiterpenoids (C15 terpenoids) are a group of terpenoids consisting of three isoprene units. They are derive from farnesyl diphosphate (FPP) and can be cyclized to produce various skeletal structures. Sesquiterpenoid biosynthesis begins with the loss of diphosphate from FPP under the action of sesquiterpene synthesis enzymes, generating an allylic cation that is highly susceptible to intramolecular attacks. Cyclization of the farnesyl cation may take place onto either of the remaining double bonds with the result that 6-, 10-, or 11-membered rings may be formed. Many sesquiterpenoids have been isolated from plants, fungi, marine organisms, and Streptomyces species. This map shows a few examples of acyclic and cyclic sesquiterpenoids.

Related pathways:
  Steroid biosynthesis; Terpenoid backbone biosynthesis
